Cellular respiration > oxidative phosphorylation > ATP synthase complex > membrane MF0 subcomplex
Oryza sativa Japonica Group, MapMan bin assignment (MapMan store resource 541)

Identifier: 2.4.6.1
Parent bin: Cellular respiration > oxidative phosphorylation > ATP synthase complex
Child terms with annotated genes: Cellular respiration > oxidative phosphorylation > ATP synthase complex > membrane MF0 subcomplex > subunit a (1); Cellular respiration > oxidative phosphorylation > ATP synthase complex > membrane MF0 subcomplex > subunit 24kDa/FAd (1); Cellular respiration > oxidative phosphorylation > ATP synthase complex > membrane MF0 subcomplex > subunit b (2); Cellular respiration > oxidative phosphorylation > ATP synthase complex > membrane MF0 subcomplex > subunit c (2); Cellular respiration > oxidative phosphorylation > ATP synthase complex > membrane MF0 subcomplex > subunit d (1); Cellular respiration > oxidative phosphorylation > ATP synthase complex > membrane MF0 subcomplex > subunit e (1); Cellular respiration > oxidative phosphorylation > ATP synthase complex > membrane MF0 subcomplex > subunit f (1); Cellular respiration > oxidative phosphorylation > ATP synthase complex > membrane MF0 subcomplex > subunit g (3); Cellular respiration > oxidative phosphorylation > ATP synthase complex > membrane MF0 subcomplex > subunit A6L (5); Cellular respiration > oxidative phosphorylation > ATP synthase complex > membrane MF0 subcomplex > subunit 6kDa/ATP6 (1)

Cellular respiration > oxidative phosphorylation > ATP synthase complex > membrane MF0 subcomplex > subunit a (1):
q8hcp2|q8hcp2_orysj

Cellular respiration > oxidative phosphorylation > ATP synthase complex > membrane MF0 subcomplex > subunit 24kDa/FAd (1):
LOC4328196

Cellular respiration > oxidative phosphorylation > ATP synthase complex > membrane MF0 subcomplex > subunit b (2):
LOC_Os12g14930, q8hcr5|q8hcr5_orysj

Cellular respiration > oxidative phosphorylation > ATP synthase complex > membrane MF0 subcomplex > subunit c (2):
- LOC_Os12g34108
- p0c519|atp9_orysj

Cellular respiration > oxidative phosphorylation > ATP synthase complex > membrane MF0 subcomplex > subunit d (1):
- LOC4345839 (ATP synthase subunit d, mitochondrial)

Cellular respiration > oxidative phosphorylation > ATP synthase complex > membrane MF0 subcomplex > subunit e (1):
- LOC4334952 (uncharacterized LOC4334952)

Cellular respiration > oxidative phosphorylation > ATP synthase complex > membrane MF0 subcomplex > subunit f (1):
LOC9268832

Cellular respiration > oxidative phosphorylation > ATP synthase complex > membrane MF0 subcomplex > subunit g (3):
- LOC107276756 (uncharacterized LOC107276756)
- LOC4324593 (uncharacterized LOC4324593)
- LOC4339428 (uncharacterized LOC4339428)

Cellular respiration > oxidative phosphorylation > ATP synthase complex > membrane MF0 subcomplex > subunit A6L (5):
- q8hcq9|q8hcq9_orysj
- LOC_Os12g34018
- LOC_Os12g34148
- q35317|q35317_orysj
- LOC_Os12g34064

Cellular respiration > oxidative phosphorylation > ATP synthase complex > membrane MF0 subcomplex > subunit 6kDa/ATP6 (1):
LOC4333416
